MapMan bin: Protein biosynthesis > ribosome biogenesis > large ribosomal subunit (LSU) > LSU processome > 60S ribosomal subunit cytoplasmic maturation > ribosome assembly factor (eIF6)
Species: Prasinoderma coloniale
Database: MapMan bin assignment (PLAZA 5.0)
Identifier: 17.1.2.2.3.8
Parent bin: Protein biosynthesis > ribosome biogenesis > large ribosomal subunit (LSU) > LSU processome > 60S ribosomal subunit cytoplasmic maturation

Genes assigned to this bin (1):
- PRCOL_00006004
